Pentose phosphate pathway in Maribacter arcticus DSM 23546
Subsystem of EMBL GEMs Maribacter arcticus DSM 23546, a genome-scale metabolic model of Maribacter arcticus DSM 23546. It holds 11 reactions and 12 genes.
The model file names no subsystems; reactions are grouped by the subsystem or pathway that their identifiers have in BiGG, VMH, KEGG or MetaCyc, so a group may be only a fragment of its pathway.

- 2-Dehydro-3-deoxy-D-gluconate 6-phosphate -> Glyceraldehyde 3-phosphate + Pyruvate in the cytosol. 2-dehydro-3-deoxy-phosphogluconate aldolase (EC 4.1.2.55), encoded by WP_079510558.1 or WP_079510739.1.
- Glyceraldehyde 3-phosphate + Sedoheptulose 7-phosphate <-> D-Erythrose 4-phosphate + D-Fructose 6-phosphate in the cytosol. Transaldolase (EC 2.2.1.2), encoded by WP_079512893.1.
- Sedoheptulose 1,7-bisphosphate <-> Dihydroxyacetone phosphate + D-Erythrose 4-phosphate in the cytosol. Sedoheptulose 1,7-bisphosphate D-glyceraldehyde-3-phosphate-lyase (EC 4.1.2.13), encoded by WP_079513246.1.
- D-Erythrose 4-phosphate + D-Xylulose 5-phosphate <-> D-Fructose 6-phosphate + Glyceraldehyde 3-phosphate in the cytosol. Transketolase (EC 2.2.1.1), encoded by WP_079512892.1.
- Alpha-D-Ribose 5-phosphate + D-Xylulose 5-phosphate <-> Glyceraldehyde 3-phosphate + Sedoheptulose 7-phosphate in the cytosol. Transketolase (EC 2.2.1.1), encoded by WP_079512892.1.
- NADP+ + Beta D glucose 6 phosphate -> 6-phospho-D-glucono-1,5-lactone + H+ + NADPH in the cytosol. Beta-D-Glucose-6-phosphate NADP+ 1-oxoreductase (EC 1.1.1.49), encoded by WP_079513817.1.
- D-Glucose 6-phosphate + NADP+ <-> 6-phospho-D-glucono-1,5-lactone + H+ + NADPH in the cytosol. Glucose 6-phosphate dehydrogenase (EC 1.1.1.49), encoded by WP_079513817.1.
- 6-phospho-D-glucono-1,5-lactone + H2O -> 6-Phospho-D-gluconate + H+ in the cytosol. 6-phosphogluconolactonase (EC 3.1.1.31), encoded by WP_079511330.1 or WP_079513819.1.
- 6-Phospho-D-gluconate + NADP+ -> CO2 + NADPH + D-Ribulose 5-phosphate in the cytosol. Phosphogluconate dehydrogenase (EC 1.1.1.44), encoded by WP_079513815.1.
- D-Ribulose 5-phosphate <-> D-Xylulose 5-phosphate in the cytosol. Ribulose 5-phosphate 3-epimerase (EC 5.1.3.1), encoded by WP_079513254.1.
- Alpha-D-Ribose 5-phosphate <-> D-Ribulose 5-phosphate in the cytosol. Ribose-5-phosphate isomerase (EC 5.3.1.6), encoded by WP_079511563.1 or WP_079512889.1.